Organism: Carica papaya
Source: MapMan bin assignment (PLAZA 5.0)

Genes assigned to this bin (1):
- Cpa.g.sc19.250

MapMan bin: Coenzyme metabolism > iron-sulfur cluster assembly machinery > mitochondrial ISC system > assembly phase > adrenodoxin
Identifier: 7.11.2.1.5
Parent bin: Coenzyme metabolism > iron-sulfur cluster assembly machinery > mitochondrial ISC system > assembly phase
